LPS lipid A biosynthesis in SAR86 cluster bacterium SAR86E

Class: Bacterial outer membrane biogenesis. Proteins placed by automatic annotation (unreviewed entries).

Member: UDP-N-acetylglucosamine diphosphorylase (EC 2.7.7.23); glucosamine-1-phosphate N-acetyltransferase (EC 2.3.1.157). Genes: glmU (B273_0899, K6GIB2)
  N-acetyl-alpha-D-glucosamine 1-phosphate + UTP + H(+) = UDP-N-acetyl-alpha-D-glucosamine + diphosphate [RHEA:13509]
  alpha-D-glucosamine 1-phosphate + acetyl-CoA = N-acetyl-alpha-D-glucosamine 1-phosphate + CoA + H(+) [RHEA:13725]
